Pathway: Chloroalkane and chloroalkene degradation - Phyllobacterium meliloti
KEGG pathway pmel00625
Organism: Phyllobacterium meliloti (Prokaryotes > Bacteria > Alphaproteobacteria > Phyllobacterium)
Genes are placed on KEGG's reference pathway by orthology. The organism may not use every step.
Only part of this genome's gene assignments is listed here.
Class: Metabolism > Xenobiotics biodegradation and metabolism

[Reactions]
  Formaldehyde => Formate. Formaldehyde + NAD+ + H2O <=> Formate + NADH + H+ (R00604, EC 1.2.1.46). Catalysed by glutathione-independent formaldehyde dehydrogenase: fdhA (LLE53_019740).
  trans-3-Chloro-2-propene-1-ol => trans-3-Chloroallyl aldehyde. trans-3-Chloro-2-propene-1-ol + NAD+ <=> trans-3-Chloroallyl aldehyde + NADH + H+ (R05233, EC 1.1.1.1). Catalysed by S-(hydroxymethyl)glutathione dehydrogenase / alcohol dehydrogenase: LLE53_013280.
  cis-3-Chloro-2-propene-1-ol => cis-3-Chloroallyl aldehyde. cis-3-Chloro-2-propene-1-ol + NAD+ <=> cis-3-Chloroallyl aldehyde + NADH + H+ (R05234, EC 1.1.1.1). Catalysed by S-(hydroxymethyl)glutathione dehydrogenase / alcohol dehydrogenase: LLE53_013280.
